DUMP biosynthesis in Pseudolysinimonas yzui

Class: Pyrimidine metabolism. Proteins placed by automatic annotation (unreviewed entries).

Sub-pathway: dUMP from dCTP
Step 1 of 1: dCTP deaminase (dUMP-forming) (EC 3.5.4.30). Genes: dcd (GCM10011600_23450, A0A8J3GRY7)
  dCTP + 2 H2O = dUMP + NH4(+) + diphosphate [RHEA:19205]

Sub-pathway: dUMP from dCTP (dUTP route)
Step 2 of 2: dUTP diphosphatase (EC 3.6.1.23). Genes: dut (GCM10011600_06550, A0A8J3GNR4)
  dUTP + H2O = dUMP + diphosphate + H(+) [RHEA:10248]
